Organism: Lonicera japonica
Source: MapMan bin assignment (PLAZA 5.0)

Genes assigned to this bin (1):
- Lj9A454T69

MapMan bin: Carbohydrate metabolism > nucleotide sugar biosynthesis > GDP-D-mannose biosynthesis > GDP-D-mannose pyrophosphorylase activator (KONJAC)
Identifier: 3.13.1.2
Parent bin: Carbohydrate metabolism > nucleotide sugar biosynthesis > GDP-D-mannose biosynthesis
